Protoporphyrin-IX biosynthesis in Methanofollis fontis

Class: Porphyrin-containing compound metabolism. Proteins placed by automatic annotation (unreviewed entries).

Sub-pathway: 5-aminolevulinate from L-glutamyl-tRNA(Glu)
Step 1 of 2: glutamyl-tRNA reductase (EC 1.2.1.70). Genes: hemA (CUJ86_05690, A0A483CYL3)
  (S)-4-amino-5-oxopentanoate + tRNA(Glu) + NADP(+) = L-glutamyl-tRNA(Glu) + NADPH + H(+) [RHEA:12344]
Step 2 of 2: glutamate-1-semialdehyde 2,1-aminomutase (EC 5.4.3.8). Genes: hemL (CUJ86_05680, A0A483CU20)
  (S)-4-amino-5-oxopentanoate = 5-aminolevulinate [RHEA:14265]

Sub-pathway: coproporphyrinogen-III from 5-aminolevulinate
Step 1 of 4: porphobilinogen synthase (EC 4.2.1.24). Genes: CUJ86_05685 (A0A483CQ24)
  2 5-aminolevulinate = porphobilinogen + 2 H2O + H(+) [RHEA:24064]
